Triacylglycerol biosynthesis in Trebonia kvetii

Class: Glycerolipid metabolism. Proteins placed by automatic annotation (unreviewed entries).

Member: diacylglycerol O-acyltransferase (EC 2.3.1.20). Genes: EAS64_33475 (A0A6P2BSI9), EAS64_00150 (A0A6P2C3Z6), EAS64_00095 (A0A6P2C429)
  an acyl-CoA + a 1,2-diacyl-sn-glycerol = a triacyl-sn-glycerol + CoA [RHEA:10868]
